A KEGG organism pathway
Organism: Stutzerimonas stutzeri CCUG 29243 (Prokaryotes > Bacteria > other Gammaproteobacteria > Stutzerimonas)
The steps and any description are KEGG's general ones. This genome's genes are matched to them by orthology.

Reaction sequence 1
(1) beta-D-Glucose 6-phosphate => D-Glucono-1,5-lactone 6-phosphate. beta-D-Glucose 6-phosphate + NADP+ <=> D-Glucono-1,5-lactone 6-phosphate + NADPH + H+ (R02736, EC 1.1.1.363, 1.1.1.49). Catalysed by glucose-6-phosphate 1-dehydrogenase: A458_12345, A458_14090, A458_20370.
(2) D-Glucono-1,5-lactone 6-phosphate => 6-Phospho-D-gluconate. D-Glucono-1,5-lactone 6-phosphate + H2O <=> 6-Phospho-D-gluconate (R02035, EC 3.1.1.31). Catalysed by 6-phosphogluconolactonase: A458_12340, A458_14085; 6-phosphogluconolactonase: A458_20580.
(3) 6-Phospho-D-gluconate => 2-Dehydro-3-deoxy-6-phospho-D-gluconate. 6-Phospho-D-gluconate <=> 2-Dehydro-3-deoxy-6-phospho-D-gluconate + H2O (R02036, EC 4.2.1.12). Catalysed by phosphogluconate dehydratase: A458_13000, A458_14105.
(4) 2-Dehydro-3-deoxy-6-phospho-D-gluconate <=> D-Glyceraldehyde 3-phosphate + Pyruvate (R05605, EC 4.1.2.14). Catalysed by 2-dehydro-3-deoxyphosphogluconate aldolase / (4S)-4-hydroxy-2-oxoglutarate aldolase: A458_12335, A458_14080.

Reaction sequence 2 (genes listed for only part of it)
(1) D-Fructose 6-phosphate + D-Glyceraldehyde 3-phosphate <=> D-Erythrose 4-phosphate + D-Xylulose 5-phosphate (R01067, EC 2.2.1.1). Catalysed by transketolase: A458_01695.
(2) D-Erythrose 4-phosphate + D-Fructose 6-phosphate <=> Sedoheptulose 7-phosphate + D-Glyceraldehyde 3-phosphate. Reaction R08575. No gene is listed for this step.
(3) Sedoheptulose 7-phosphate + D-Glyceraldehyde 3-phosphate <=> D-Ribose 5-phosphate + D-Xylulose 5-phosphate (R01641, EC 2.2.1.1). Catalysed by transketolase: A458_01695.
(4) D-Xylulose 5-phosphate <=> D-Ribulose 5-phosphate. D-Ribulose 5-phosphate <=> D-Xylulose 5-phosphate (R01529, EC 5.1.3.1). Catalysed by ribulose-phosphate 3-epimerase: A458_18280.
(5) D-Ribulose 5-phosphate <=> D-Ribose 5-phosphate. Reaction R01056. No gene is listed for this step.

Reaction sequence 3 (genes listed for only part of it)
(1) beta-D-Glucose 6-phosphate => D-Glucono-1,5-lactone 6-phosphate. Reaction R02736 (A458_12345, A458_14090, A458_20370), as in step 1 of reaction sequence 1. Alternatively: beta-D-Glucose 6-phosphate + NAD+ <=> D-Glucono-1,5-lactone 6-phosphate + NADH + H+ (R10907, EC 1.1.1.363). Catalysed by glucose-6-phosphate 1-dehydrogenase: A458_12345, A458_14090, A458_20370.
(2) D-Glucono-1,5-lactone 6-phosphate => 6-Phospho-D-gluconate. Reaction R02035 (A458_12340, A458_14085, A458_20580), as in step 2 of reaction sequence 1.
(3) 6-Phospho-D-gluconate => D-Ribulose 5-phosphate. Reaction R01528 or R10221. No gene is listed for this step.
(4) D-Ribulose 5-phosphate <=> D-Xylulose 5-phosphate. Reaction R01529 (A458_18280), as in step 4 of reaction sequence 2.
(5) From the product of step 3: D-Ribulose 5-phosphate <=> D-Ribose 5-phosphate. Reaction R01056. No gene is listed for this step.
(6) D-Ribose 5-phosphate + D-Xylulose 5-phosphate <=> Sedoheptulose 7-phosphate + D-Glyceraldehyde 3-phosphate. Reaction R01641 (A458_01695), as in step 3 of reaction sequence 2.
(7) Sedoheptulose 7-phosphate + D-Glyceraldehyde 3-phosphate <=> D-Erythrose 4-phosphate + D-Fructose 6-phosphate. Reaction R08575. No gene is listed for this step.
(8) D-Erythrose 4-phosphate + D-Xylulose 5-phosphate <=> D-Fructose 6-phosphate + D-Glyceraldehyde 3-phosphate. Reaction R01067 (A458_01695), as in step 1 of reaction sequence 2.
(9) D-Fructose 6-phosphate <=> alpha-D-Glucose 6-phosphate. alpha-D-Glucose 6-phosphate <=> D-Fructose 6-phosphate (R13199, EC 5.3.1.9). Catalysed by glucose-6-phosphate isomerase: pgi (A458_04190).
(10) alpha-D-Glucose 6-phosphate <=> beta-D-Glucose 6-phosphate (R02739, EC 5.3.1.9). Catalysed by glucose-6-phosphate isomerase: pgi.

Reaction sequence 4 (genes listed for only part of it)
(1) D-Ribulose 5-phosphate + Formaldehyde <=> D-arabino-Hex-3-ulose 6-phosphate. Reaction R05338. No gene is listed for this step.
(2) D-arabino-Hex-3-ulose 6-phosphate <=> D-Fructose 6-phosphate. Reaction R05339. No gene is listed for this step.
(3) D-Fructose 6-phosphate => D-Fructose 1,6-bisphosphate. ATP + D-Fructose 6-phosphate <=> ADP + D-Fructose 1,6-bisphosphate (R00756, EC 2.7.1.11). Catalysed by 6-phosphofructokinase 2: A458_12775.
(4) D-Fructose 1,6-bisphosphate <=> D-Glyceraldehyde 3-phosphate. D-Fructose 1,6-bisphosphate <=> Glycerone phosphate + D-Glyceraldehyde 3-phosphate (R01068, EC 4.1.2.13). Catalysed by fructose-bisphosphate aldolase, class II: A458_01720.

Further reactions
D-Ribose 5-phosphate <=> 5-Phospho-alpha-D-ribose 1-diphosphate. ATP + D-Ribose 5-phosphate <=> AMP + 5-Phospho-alpha-D-ribose 1-diphosphate (R01049, EC 2.7.6.1). Catalysed by ribose-phosphate pyrophosphokinase: A458_04730, A458_17505.
D-Glyceraldehyde 3-phosphate => 3-Phospho-D-glycerate. D-Glyceraldehyde 3-phosphate + NADP+ + H2O <=> 3-Phospho-D-glycerate + NADPH + H+ (R01058, EC 1.2.1.9). Catalysed by glyceraldehyde-3-phosphate dehydrogenase (NADP+): A458_14075.
D-Fructose 1,6-bisphosphate => D-Fructose 6-phosphate. D-Fructose 1,6-bisphosphate + H2O <=> D-Fructose 6-phosphate + Orthophosphate (R00762, EC 3.1.3.11). Catalysed by fructose-1,6-bisphosphatase I: A458_19800.
alpha-D-Glucose 6-phosphate <=> beta-D-Fructose 6-phosphate (R02740, EC 5.3.1.9). Catalysed by glucose-6-phosphate isomerase: pgi.
D-Glycerate => 2-Phospho-D-glycerate. D-Glycerate + ATP <=> 2-Phospho-D-glycerate + ADP (R08572, EC 2.7.1.165). Catalysed by glycerate 2-kinase: A458_05080.
alpha-D-Ribose 1-phosphate <=> D-Ribose 5-phosphate (R01057, EC 5.4.2.2). Catalysed by phosphoglucomutase: A458_00245; phosphomannomutase / phosphoglucomutase: A458_19045.
beta-D-Glucose <=> D-Glucono-1,5-lactone. beta-D-Glucose + NAD+ <=> D-Glucono-1,5-lactone + NADH + H+ (R01520, EC 1.1.1.47). Catalysed by glucose 1-dehydrogenase: A458_01850.
beta-D-Glucose <=> D-Glucono-1,5-lactone. beta-D-Glucose + NADP+ <=> D-Glucono-1,5-lactone + NADPH + H+ (R01521, EC 1.1.1.47). Catalysed by glucose 1-dehydrogenase: A458_01850.
D-Glucose => D-Glucono-1,5-lactone. D-Glucose + Ubiquinone <=> D-Glucono-1,5-lactone + Ubiquinol (R06620, EC 1.1.5.2). Catalysed by quinoprotein glucose dehydrogenase: A458_07725, A458_16805.
D-Ribose 1,5-bisphosphate => 5-Phospho-alpha-D-ribose 1-diphosphate. D-Ribose 1,5-bisphosphate + ATP <=> 5-Phospho-alpha-D-ribose 1-diphosphate + ADP (R06836, EC 2.7.4.23). Catalysed by ribose 1,5-bisphosphokinase: A458_00480.

Other genes on the map
A458_09135: transaldolase
A458_19355: ribose-5-phosphate isomerase

The pathway described above: Pentose phosphate pathway - Stutzerimonas stutzeri CCUG 29243
KEGG pathway psc00030
Class: Metabolism > Carbohydrate metabolism

The pentose phosphate pathway is a process of glucose turnover that produces NADPH as reducing equivalents and pentoses as essential parts of nucleotides. There are two different phases in the pathway. One is irreversible oxidative phase in which glucose-6P is converted to ribulose-5P by oxidative decarboxylation, and NADPH is generated. The other is reversible non-oxidative phase in which phosphorylated sugars are interconverted to generate xylulose-5P, ribulose-5P, and ribose-5P. Phosphoribosyl pyrophosphate (PRPP) formed from ribose-5P is an activated compound used in the biosynthesis of histidine and purine/pyrimidine nucleotides. This pathway map also shows the Entner-Doudoroff pathway where 6-P-gluconate is dehydrated and then cleaved into pyruvate and glyceraldehyde-3P.

Modules complete in this genome
PRPP biosynthesis, ribose-5P => PRPP (M00005)
Pentose phosphate pathway, non-oxidative phase, fructose-6P => ribose-5P (M00007)
Entner-Doudoroff pathway, glucose-6P => glyceraldehyde-3P + pyruvate (M00008)
